L-methionine biosynthesis via salvage pathway in Sphingomonas leidyi

Class: Amino-acid biosynthesis. Proteins placed by automatic annotation (unreviewed entries).

Sub-pathway: S-methyl-5-thio-alpha-D-ribose 1-phosphate from S-methyl-5'-thioadenosine (phosphorylase route)
Step 1 of 1: S-methyl-5'-thioadenosine phosphorylase (EC 2.4.2.28). Genes: mtnP (FHR20_004473, A0A7X5V3Y0)
  S-methyl-5'-thioadenosine + phosphate = 5-(methylsulfanyl)-alpha-D-ribose 1-phosphate + adenine [RHEA:11852]

Sub-pathway: L-methionine from S-methyl-5-thio-alpha-D-ribose 1-phosphate
Step 1 of 6: S-methyl-5-thioribose-1-phosphate isomerase (EC 5.3.1.23). Genes: mtnA (FHR20_001820, A0A7X5ZVM2)
  5-(methylsulfanyl)-alpha-D-ribose 1-phosphate = 5-(methylsulfanyl)-D-ribulose 1-phosphate [RHEA:19989]
  5-deoxy-alpha-D-ribose 1-phosphate = 5-deoxy-D-ribulose 1-phosphate [RHEA:61296]
Step 2 of 6: methylthioribulose 1-phosphate dehydratase (EC 4.2.1.109). Genes: mtnB (FHR20_001823, A0A7X5V0A5)
  5-(methylsulfanyl)-D-ribulose 1-phosphate = 5-methylsulfanyl-2,3-dioxopentyl phosphate + H2O [RHEA:15549]
Step 3 of 6: acireductone synthase (EC 3.1.3.77). Genes: mtnC (FHR20_001821, A0A7X5ZV90)
  5-methylsulfanyl-2,3-dioxopentyl phosphate + H2O = 1,2-dihydroxy-5-(methylsulfanyl)pent-1-en-3-one + phosphate [RHEA:21700]
Step 5 of 6: acireductone dioxygenase (Fe(2+)-requiring) (EC 1.13.11.54); acireductone dioxygenase (Ni(2+)-requiring) (EC 1.13.11.53). Genes: mtnD (FHR20_001822, A0A7X5V008)
  1,2-dihydroxy-5-(methylsulfanyl)pent-1-en-3-one + O2 = 4-methylsulfanyl-2-oxobutanoate + formate + 2 H(+) [RHEA:24504]
  1,2-dihydroxy-5-(methylsulfanyl)pent-1-en-3-one + O2 = 3-(methylsulfanyl)propanoate + CO + formate + 2 H(+) [RHEA:14161]
